Sterol Biosynthesis in Lactobacillus nodensis DSM 19682 JCM 14932 NBRC 107160
Subsystem of EMBL GEMs Lactobacillus nodensis DSM 19682 JCM 14932 NBRC 107160, a genome-scale metabolic model of Lactobacillus nodensis DSM 19682 JCM 14932 NBRC 107160. It holds 3 reactions and 1 gene.
The model file names no subsystems; reactions are grouped by the subsystem or pathway that their identifiers have in BiGG, VMH, KEGG or MetaCyc, so a group may be only a fragment of its pathway.

1. Mevalonate kinase  atp (MEVK1), EC 2.7.1.36
   ATP + R Mevalonate → ADP + H+ + R 5 Phosphomevalonate  (cytosol)

2. Phosphomevalonate kinase (PMEVK), EC 2.7.4.2
   ATP + R 5 Phosphomevalonate → ADP + R 5 Diphosphomevalonate  (cytosol)

3. Diphosphomevalonate decarboxylase (DPMVD), EC 4.1.1.33
   ATP + R 5 Diphosphomevalonate → ADP + CO2 + Isopentenyl diphosphate + Phosphate  (cytosol)
   Genes: WP_025024451.1